One subsystem of EMBL GEMs Austwickia chelonae NBRC 105200, a genome-scale metabolic model of Austwickia chelonae NBRC 105200: 5 reactions and 2 genes.
The model file names no subsystems; reactions are grouped by the subsystem or pathway that their identifiers have in BiGG, VMH, KEGG or MetaCyc, so a group may be only a fragment of its pathway.

1. Acetyl CoA C acyltransferase  decanoyl CoA, EC 2.3.1.16
   Acetyl-CoA + Decanoyl CoA ⇌ 3-Oxododecanoyl-CoA + Coenzyme A  (cytosol)

2. Acetyl CoA C acyltransferase  dodecanoyl CoA
   Acetyl-CoA + Dodecanoyl CoA n C120CoA ⇌ 3-Oxotetradecanoyl-CoA + Coenzyme A  (cytosol)

3. Acyl CoA dehydrogenase  2 methylbutnoyl CoA, EC 1.3.99.2
   O2 + 2 2-Methylbutanoyl-CoA → 2 H2O + 2 Trans-2-Methylbut-2-enoyl-CoA  (cytosol)
   Genes: WP_040321168.1

4. Acyl CoA dehydrogenase  decanoyl CoA, EC 1.1.1, 1.3.99.3
   Nicotinamide adenine dinucleotide + Decanoyl CoA ⇌ Trans-Dec-2-enoyl-CoA + H+ + Nicotinamide adenine dinucleotide - reduced  (cytosol)
   Genes: WP_006502634.1

5. Acyl CoA dehydrogenase  dodecanoyl CoA
   Nicotinamide adenine dinucleotide + Dodecanoyl CoA n C120CoA ⇌ H+ + Nicotinamide adenine dinucleotide - reduced + Trans Dodec 2 enoyl CoA  (cytosol)
   Genes: WP_006502634.1

Genes: WP_040321168.1, WP_006502634.1

Subsystem: Lipids